Reactions with no subsystem in Desulfonispora thiosulfatigenes DSM 11270
Subsystem of EMBL GEMs Desulfonispora thiosulfatigenes DSM 11270, a genome-scale metabolic model of Desulfonispora thiosulfatigenes DSM 11270. It holds 13 reactions and 8 genes.

1. Alcohol dehydrogenase (propanol), EC 1.1.1.202
   NAD+ + 1-Propanol <-> H+ + NADH + Propanal  (cytosol)
   Genes: WP_084053621.1

2. Alcohol dehydrogenase (butanol) NADP depnedent, EC 1.1.1, 1.1.1.-, 1.1.1.1
   NADP+ + Butanol -> Butanal + H+ + NADPH  (cytosol)
   Genes: WP_084053621.1

3. 4 carboxymuconolactone decarboxylase, EC 4.1.1.44
   4-Carboxymuconolactone -> CO2 + H+ + 5-Oxo-4,5-dihydrofuran-2-acetate  (cytosol)

4. IMP cyclohydrolase, EC 3.5.4.10
   5-Formamido-1-(5-phospho-D-ribosyl)imidazole-4-carboxamide -> H2O + IMP  (cytosol)
   Genes: WP_084053392.1

5. Acetohydroxy acid isomeroreductase, EC 1.1.1.86
   (S)-2-Acetolactate + H+ + NADPH -> (R)-2,3-Dihydroxy-3-methylbutanoate + NADP+  (cytosol)
   Genes: WP_084053432.1

6. Nicotinate phosphoribosyltransferase
   Nicotinate D-ribonucleotide + Diphosphate <-> H+ + Nicotinate + 5-Phospho-alpha-D-ribose 1-diphosphate  (cytosol)
   Genes: WP_084053768.1

7. Phosphoglycerate kinase
   3-Phospho-D-glyceroyl phosphate + ADP <-> 3-Phospho-D-glycerate + ATP  (cytosol)
   Genes: WP_084052458.1

8. Phosphoglycerate mutase, EC 5.4.2.12
   3-Phospho-D-glycerate <-> D-Glycerate 2-phosphate  (cytosol)
   Genes: WP_084052456.1

9. SCYSSL
   2 Reduced glutathione + S-Sulfo-L-cysteine <-> L-Cysteine + Oxidized glutathione + H+ + Sulfite  (cytosol)

10. Biomass reaction
   0.000215957 10-Formyltetrahydrofolate + 0.497466 L-Alanine + 0.000215957 S-Adenosyl-L-methionine + 0.286451 L-Arginine + 0.233442 L-Asparagine + 0.233442 L-Aspartate + 52.4155 ATP + 0.00504062 Calcium + 0.00504062 Chloride + 0.000557809 CoA + 9.68419e-05 Co2+ + 0.129292 CTP + 0.000686609 Cu2+ + 0.0886878 L-Cysteine + 0.0253397 DATP + 0.0261638 DCTP + 0.0261638 DGTP + 0.0253397 DTTP + 0.000215957 FAD + 0.00650293 Fe2+ + 0.00756142 Fe3+ + 0.254849 L-Glutamine + 0.254849 L-Glutamate + 0.59329 Glycine + 0.208303 GTP + 47.0666 H2O + 0.0917461 L-Histidine + 0.281354 L-Isoleucine + 0.189029 Potassium + 0.436303 L-Leucine + 0.332324 L-Lysine + 0.148832 L-Methionine + 0.00840103 Magnesium + 0.000215957 5,10-Methylenetetrahydrofolate + 0.000669178 Mn2+ + 9.68419e-05 Menaquinol 8 + 0.00177318 NAD+ + 0.000432883 NADP+ + 0.179414 L-Phenylalanine + 0.214074 L-Proline + 0.000215957 Pyridoxal 5'-phosphate + 0.000215957 Riboflavin + 0.208977 L-Serine + 0.004201 Sulfate + 0.000215957 5,6,7,8-Tetrahydrofolate + 0.000215957 Thiamine diphosphate + 0.245675 L-Threonine + 0.0550478 L-Tryptophan + 0.133541 L-Tyrosine + 0.0968419 Undecaprenyl-diphospho-N-acetylmuramoyl-(N-acetylglucosamine)-L-ala-D-glu-meso-2,6-diaminopimeloyl-D-ala-D-ala + 0.139553 UTP + 0.409798 L-Valine + 0.000330231 Zinc -> 52.2462 ADP + 52.2462 H+ + 52.242 Phosphate + 0.749462 Diphosphate  (cytosol)

11. Sulfite reductase (ferredoxin dependent)
   8 H+ + Sulfite + 3 Ferredoxin (reduced form 4:2) -> 3 H2O + Hydrogen sulfide + 3 Ferredoxin (oxidized form 4:2)  (cytosol)

12. Pyruvate synthase
   CoA + Pyruvate + Ferredoxin (oxidized form 4:2) <-> Acetyl-CoA + CO2 + H+ + Ferredoxin (reduced form 4:2)  (cytosol)
   Genes: WP_084052273.1

13. Ferredoxin : nadp reductase
   H+ + NADH + 2 NADP+ + Ferredoxin (reduced form 4:2) -> NAD+ + 2 NADPH + Ferredoxin (oxidized form 4:2)  (cytosol)
   Genes: WP_084054100.1